Protein homeostasis > ubiquitin-proteasome system > ubiquitin-fold protein deconjugation > RUB deconjugation > COP9 signalosome complex
Utricularia gibba, MapMan bin assignment (PLAZA 5.0)

Identifier: 19.2.3.3.1
Parent bin: Protein homeostasis > ubiquitin-proteasome system > ubiquitin-fold protein deconjugation > RUB deconjugation
Child terms with annotated genes: Protein homeostasis > ubiquitin-proteasome system > ubiquitin-fold protein deconjugation > RUB deconjugation > COP9 signalosome complex > component CSN1 (1); Protein homeostasis > ubiquitin-proteasome system > ubiquitin-fold protein deconjugation > RUB deconjugation > COP9 signalosome complex > component CSN2 (1); Protein homeostasis > ubiquitin-proteasome system > ubiquitin-fold protein deconjugation > RUB deconjugation > COP9 signalosome complex > component CSN3 (1); Protein homeostasis > ubiquitin-proteasome system > ubiquitin-fold protein deconjugation > RUB deconjugation > COP9 signalosome complex > component CSN4 (1); Protein homeostasis > ubiquitin-proteasome system > ubiquitin-fold protein deconjugation > RUB deconjugation > COP9 signalosome complex > component CSN5 (2); Protein homeostasis > ubiquitin-proteasome system > ubiquitin-fold protein deconjugation > RUB deconjugation > COP9 signalosome complex > component CSN6 (1); Protein homeostasis > ubiquitin-proteasome system > ubiquitin-fold protein deconjugation > RUB deconjugation > COP9 signalosome complex > component CSN7 (1); Protein homeostasis > ubiquitin-proteasome system > ubiquitin-fold protein deconjugation > RUB deconjugation > COP9 signalosome complex > component CSN8 (1)

Protein homeostasis > ubiquitin-proteasome system > ubiquitin-fold protein deconjugation > RUB deconjugation > COP9 signalosome complex > component CSN1 (1):
unitig_22.g5361

Protein homeostasis > ubiquitin-proteasome system > ubiquitin-fold protein deconjugation > RUB deconjugation > COP9 signalosome complex > component CSN2 (1):
unitig_22.g6188

Protein homeostasis > ubiquitin-proteasome system > ubiquitin-fold protein deconjugation > RUB deconjugation > COP9 signalosome complex > component CSN3 (1):
unitig_52.g17652

Protein homeostasis > ubiquitin-proteasome system > ubiquitin-fold protein deconjugation > RUB deconjugation > COP9 signalosome complex > component CSN4 (1):
unitig_22.g6774

Protein homeostasis > ubiquitin-proteasome system > ubiquitin-fold protein deconjugation > RUB deconjugation > COP9 signalosome complex > component CSN5 (2):
- unitig_747.g21902
- unitig_0.g2820

Protein homeostasis > ubiquitin-proteasome system > ubiquitin-fold protein deconjugation > RUB deconjugation > COP9 signalosome complex > component CSN6 (1):
unitig_46.g18525

Protein homeostasis > ubiquitin-proteasome system > ubiquitin-fold protein deconjugation > RUB deconjugation > COP9 signalosome complex > component CSN7 (1):
- unitig_26.g9592

Protein homeostasis > ubiquitin-proteasome system > ubiquitin-fold protein deconjugation > RUB deconjugation > COP9 signalosome complex > component CSN8 (1):
- unitig_62.g23621
